Organism: Bremerella alba. Proteins placed by automatic annotation (unreviewed entries).

Sub-pathway: thiamine phosphate from 4-amino-2-methyl-5-diphosphomethylpyrimidine and 4-methyl-5-(2-phosphoethyl)-thiazole
Step 1 of 1: thiamine phosphate synthase (EC 2.5.1.3). Genes: thiE (HOV93_34660, A0A7V8V7A4)
  2-(2-carboxy-4-methylthiazol-5-yl)ethyl phosphate + 4-amino-2-methyl-5-(diphosphooxymethyl)pyrimidine + 2 H(+) = thiamine phosphate + CO2 + diphosphate [RHEA:47848]
  4-methyl-5-(2-phosphooxyethyl)-thiazole + 4-amino-2-methyl-5-(diphosphooxymethyl)pyrimidine + H(+) = thiamine phosphate + diphosphate [RHEA:22328]
  2-[(2R,5Z)-2-carboxy-4-methylthiazol-5(2H)-ylidene]ethyl phosphate + 4-amino-2-methyl-5-(diphosphooxymethyl)pyrimidine + 2 H(+) = thiamine phosphate + CO2 + diphosphate [RHEA:47844]

Sub-pathway: thiamine diphosphate from thiamine phosphate
Step 1 of 1: thiamine-phosphate kinase (EC 2.7.4.16). Genes: thiL (HOV93_38280, A0A7V8V8J7)
  thiamine phosphate + ATP = thiamine diphosphate + ADP [RHEA:15913]

Not placed at a step:
Member: phosphomethylpyrimidine synthase (EC 4.1.99.17). Genes: thiC (HOV93_36050, A0A7V8V7Q0)
  5-amino-1-(5-phospho-beta-D-ribosyl)imidazole + S-adenosyl-L-methionine = 4-amino-2-methyl-5-(phosphooxymethyl)pyrimidine + CO + 5'-deoxyadenosine + formate + L-methionine + 3 H(+) [RHEA:24840]
Member: thiazole synthase (EC 2.8.1.10). Genes: thiG (HOV93_45990, A0A7V8VA49)
  [ThiS sulfur-carrier protein]-C-terminal-Gly-aminoethanethioate + 2-iminoacetate + 1-deoxy-D-xylulose 5-phosphate = [ThiS sulfur-carrier protein]-C-terminal Gly-Gly + 2-[(2R,5Z)-2-carboxy-4-methylthiazol-5(2H)-ylidene]ethyl phosphate + 2 H2O + H(+) [RHEA:26297]
Other members. Genes: thiO (HOV93_35920, A0A7V8V7I9)

Pathway: thiamine diphosphate biosynthesis (cofactor biosynthesis) in Bremerella alba.
